A KEGG organism pathway
Organism: Peptoniphilus genitalis (Prokaryotes > Bacteria > other Bacillota > Peptoniphilus)
Derived from the reference map by orthology, which does not show that the pathway is active here.
Only part of this genome's gene assignments is listed here.

Reaction sequence 1 (genes listed for only part of it):
Step 1: UDP => dUDP. Reaction R02018.
Step 2: dUDP <=> dUTP. Reaction R02331.
Step 3: dUTP => dUMP. dUTP + H2O <=> dUMP + Diphosphate (R02100, EC 3.6.1.23). Catalysed by dUTP diphosphatase: dut (M9426_00250).
Step 4: dUMP => dTMP. 5,10-Methylenetetrahydrofolate + dUMP + NADPH + H+ <=> Tetrahydrofolate + dTMP + NADP+ (R06613, EC 2.1.1.148). Catalysed by thymidylate synthase (FAD): thyX (M9426_03085).
Step 5: dTMP => dTDP. ATP + dTMP <=> ADP + dTDP (R02094, EC 2.7.4.9). Catalysed by dTMP kinase: tmk (M9426_02900).
Step 6: dTDP <=> dTTP. Reaction R02093.

Further reactions:
L-Glutamine => Carbamoyl phosphate. 2 ATP + L-Glutamine + HCO3- + H2O <=> 2 ADP + Orthophosphate + L-Glutamate + Carbamoyl phosphate (R00575, EC 6.3.5.5). Catalysed by carbamoyl-phosphate synthase large subunit: carB (M9426_01185).
Carbamoyl phosphate => N-Carbamoyl-L-aspartate. Carbamoyl phosphate + L-Aspartate <=> Orthophosphate + N-Carbamoyl-L-aspartate (R01397, EC 2.1.3.2). Catalysed by aspartate carbamoyltransferase catalytic subunit: pyrB (M9426_02480).
Orotate + 5-Phospho-alpha-D-ribose 1-diphosphate <=> Orotidine 5'-phosphate. Orotidine 5'-phosphate + Diphosphate <=> Orotate + 5-Phospho-alpha-D-ribose 1-diphosphate (R01870, EC 2.4.2.10). Catalysed by orotate phosphoribosyltransferase: pyrE (M9426_07565).
Orotidine 5'-phosphate => UMP. Orotidine 5'-phosphate <=> UMP + CO2 (R00965, EC 4.1.1.23). Catalysed by orotidine-5'-phosphate decarboxylase: pyrF (M9426_07560).
UMP <=> UDP. ATP + UMP <=> ADP + UDP (R00158, EC 2.7.4.22). Catalysed by uridylate kinase: pyrH (M9426_00165).
Uracil => UMP. UMP + Diphosphate <=> Uracil + 5-Phospho-alpha-D-ribose 1-diphosphate (R00966, EC 2.4.2.9). Catalysed by uracil phosphoribosyltransferase: upp (M9426_02550).
UMP => Uridine. UMP + H2O <=> Uridine + Orthophosphate (R00963, EC 3.1.3.5). Catalysed by 5'/3'-nucleotidase: surE (M9426_04805).
Uridine => UMP. ATP + Uridine <=> ADP + UMP (R00964, EC 2.7.1.48). Catalysed by uridine kinase: udk (M9426_07425).
Uracil <=> Pseudouridine 5'-phosphate. Uracil + D-Ribose 5-phosphate <=> Pseudouridine 5'-phosphate + H2O (R01055, EC 4.2.1.70). Catalysed by pseudouridylate synthase: M9426_08540.
Uridine => UMP. UTP + Uridine <=> UDP + UMP (R00967). Catalysed by uridine kinase: udk.
Uridine => UMP. GTP + Uridine <=> GDP + UMP (R00968, EC 2.7.1.48). Catalysed by uridine kinase: udk.
Uridine => UMP. ITP + Uridine <=> IDP + UMP (R00970). Catalysed by uridine kinase: udk.
Uridine <=> Uracil. Uridine + Orthophosphate <=> Uracil + alpha-D-Ribose 1-phosphate (R01876, EC 2.4.2.2). Catalysed by pyrimidine-nucleoside phosphorylase: M9426_07645.
Uridine => UMP. dGTP + Uridine <=> dGDP + UMP (R01880). Catalysed by uridine kinase: udk.
Uridine => UMP. dTTP + Uridine <=> dTDP + UMP (R02097). Catalysed by uridine kinase: udk.
Uridine => UMP. dCTP + Uridine <=> dCDP + UMP (R02327). Catalysed by uridine kinase: udk.
Uridine => UMP. dUTP + Uridine <=> dUDP + UMP (R02332). Catalysed by uridine kinase: udk.
dUMP => dUDP. ATP + dUMP <=> ADP + dUDP (R02098, EC 2.7.4.9). Catalysed by dTMP kinase: tmk.
dUMP => Deoxyuridine. dUMP + H2O <=> Deoxyuridine + Orthophosphate (R02102, EC 3.1.3.5). Catalysed by 5'/3'-nucleotidase: surE.
Deoxyuridine => dUMP. ATP + Deoxyuridine <=> ADP + dUMP (R02099, EC 2.7.1.21). Catalysed by thymidine kinase: M9426_08530.
Deoxyuridine <=> Uracil. Deoxyuridine + Orthophosphate <=> Uracil + 2-Deoxy-D-ribose 1-phosphate (R02484, EC 2.4.2.2). Catalysed by pyrimidine-nucleoside phosphorylase: M9426_07645.
dTMP => Thymidine. dTMP + H2O <=> Thymidine + Orthophosphate (R01569, EC 3.1.3.5). Catalysed by 5'/3'-nucleotidase: surE.
Thymidine => dTMP. ATP + Thymidine <=> ADP + dTMP (R01567, EC 2.7.1.21). Catalysed by thymidine kinase: M9426_08530.
Thymidine <=> Thymine + 2-Deoxy-D-ribose 1-phosphate. Thymidine + Orthophosphate <=> Thymine + 2-Deoxy-D-ribose 1-phosphate (R01570, EC 2.4.2.2). Catalysed by pyrimidine-nucleoside phosphorylase: M9426_07645.
UTP => dUTP. UTP + Formate <=> dUTP + CO2 + H2O (R11635, EC 1.1.98.6). Catalysed by ribonucleoside-triphosphate reductase (formate): nrdD (M9426_03360).
Cytosine <=> Cytidine. Cytidine + Orthophosphate <=> Cytosine + alpha-D-Ribose 1-phosphate (R02296, EC 2.4.2.2). Catalysed by pyrimidine-nucleoside phosphorylase: M9426_07645.
Cytidine => CMP. ATP + Cytidine <=> ADP + CMP (R00513, EC 2.7.1.48). Catalysed by uridine kinase: udk.
CMP => Cytidine. CMP + H2O <=> Cytidine + Orthophosphate (R00511, EC 3.1.3.5). Catalysed by 5'/3'-nucleotidase: surE.
Cytidine => CMP. UTP + Cytidine <=> UDP + CMP (R00516). Catalysed by uridine kinase: udk.
CMP <=> CDP. ATP + CMP <=> ADP + CDP (R00512, EC 2.7.4.25). Catalysed by CMP/dCMP kinase: cmk (M9426_07680).
dCMP => Deoxycytidine. dCMP + H2O <=> Deoxycytidine + Orthophosphate (R01664, EC 3.1.3.5). Catalysed by 5'/3'-nucleotidase: surE.
dCMP <=> dCDP. ATP + dCMP <=> ADP + dCDP (R01665, EC 2.7.4.25). Catalysed by CMP/dCMP kinase: cmk.
Cytidine => CMP. GTP + Cytidine <=> GDP + CMP (R00517, EC 2.7.1.48). Catalysed by uridine kinase: udk.
Cytidine => CMP. dATP + Cytidine <=> dADP + CMP (R01548). Catalysed by uridine kinase: udk.
Cytidine => CMP. dGTP + Cytidine <=> dGDP + CMP (R02091). Catalysed by uridine kinase: udk.
Cytidine => CMP. dCTP + Cytidine <=> dCDP + CMP (R02371). Catalysed by uridine kinase: udk.
Cytidine => CMP. dUTP + Cytidine <=> dUDP + CMP (R02372). Catalysed by uridine kinase: udk.
CTP => dCTP. CTP + Formate <=> dCTP + CO2 + H2O (R11636, EC 1.1.98.6). Catalysed by ribonucleoside-triphosphate reductase (formate): nrdD.
2',3'-Cyclic UMP => 3'-UMP. 2',3'-Cyclic UMP + H2O <=> 3'-UMP (R03538, EC 3.1.4.16). Catalysed by 2',3'-cyclic-nucleotide 2'-phosphodiesterase / 3'-nucleotidase: M9426_05350.
3'-UMP => Uridine. 3'-UMP + H2O <=> Uridine + Orthophosphate (R01877, EC 3.1.3.6). Catalysed by 2',3'-cyclic-nucleotide 2'-phosphodiesterase / 3'-nucleotidase: M9426_05350; 5'/3'-nucleotidase: surE.
2',3'-Cyclic CMP => 3'-CMP. 2',3'-Cyclic CMP + H2O <=> 3'-CMP (R03929, EC 3.1.4.16). Catalysed by 2',3'-cyclic-nucleotide 2'-phosphodiesterase / 3'-nucleotidase: M9426_05350.
3'-CMP => Cytidine. 3'-CMP + H2O <=> Cytidine + Orthophosphate (R02370, EC 3.1.3.6). Catalysed by 2',3'-cyclic-nucleotide 2'-phosphodiesterase / 3'-nucleotidase: M9426_05350; 5'/3'-nucleotidase: surE.

This pathway is Pyrimidine metabolism - Peptoniphilus genitalis.
KEGG pathway pgk00240
Class: Metabolism > Nucleotide metabolism
